Anaplerotic Reactions in Sulfitobacter donghicola DSW 25 KCTC 12864 JCM 14565
Subsystem of EMBL GEMs Sulfitobacter donghicola DSW 25 KCTC 12864 JCM 14565, a genome-scale metabolic model of Sulfitobacter donghicola DSW 25 KCTC 12864 JCM 14565. It holds 5 reactions and 7 genes.
The model file names no subsystems; reactions are grouped by the subsystem or pathway that their identifiers have in BiGG, VMH, KEGG or MetaCyc, so a group may be only a fragment of its pathway.

reaction | equation | compartment | EC | gene rule | PMID
Malate synthase | Acetyl-CoA + Glyoxylate + H2O => CoA + H+ + L-Malate | cytosol | 2.3.3.9 | WP_025060237.1 | -
Malic enzyme (NADP) | L-Malate + NADP+ => CO2 + NADPH + Pyruvate | cytosol | 1.1.1.40 | WP_025059038.1 or WP_025059755.1 | -
Inorganic diphosphatase | H2O + Diphosphate => H+ + 2 Phosphate | cytosol | 3.6.1.1 | WP_025058129.1 or WP_025059709.1 or WP_025060315.1 | -
Inorganic triphosphatase | H2O + Inorganic triphosphate => H+ + Phosphate + Diphosphate | cytosol | 3.6.1.25 | WP_025058129.1 or WP_025060315.1 | -
Phosphoenolpyruvate carboxykinase | ATP + Oxaloacetate => ADP + CO2 + Phosphoenolpyruvate | cytosol | 4.1.1.49 | WP_025059422.1 | -

Genes: WP_025060237.1, WP_025059038.1, WP_025059755.1, WP_025058129.1, WP_025059709.1, WP_025060315.1, WP_025059422.1